A KEGG organism pathway
Organism: Mycolicibacterium parafortuitum (Prokaryotes > Bacteria > Actinomycetota > Mycolicibacterium)
The steps and any description are KEGG's general ones. This genome's genes are matched to them by orthology.
Only part of this genome's gene assignments is listed here.

## Genes
- ligA (MPNTM1_04946): DNA ligase (NAD+) [K01972; EC 6.5.1.2]
- pcrA (MPNTM1_02385): DNA helicase [K03657; EC 5.6.2.4]
- MPNTM1_05416: ATP-dependent DNA helicase [K03657; EC 5.6.2.4]
- uvrB (MPNTM1_03633): excinuclease ABC subunit B [K03702]
- uvrC (MPNTM1_04328): excinuclease ABC subunit C [K03703]
- mfd (MPNTM1_02486): transcription-repair coupling factor (superfamily II helicase) [K03723; EC 5.6.2.4]

This pathway is Nucleotide excision repair - Mycolicibacterium parafortuitum.
KEGG pathway mpat03420
Class: Genetic Information Processing > Replication and repair
